Organism: Capsicum annuum
Source: MapMan bin assignment (PLAZA 5.0)

Bifunctional dehydrogenase and glyoxylate reductase (2):
CAN.G3.19, CAN.G862.6

MapMan bin: Amino acid metabolism > degradation > gamma-aminobutyrate (GABA) > gamma-hydroxybutyrate formation
Identifier: 4.2.2.3
Parent bin: Amino acid metabolism > degradation > gamma-aminobutyrate (GABA)
Child terms with annotated genes: Amino acid metabolism > degradation > gamma-aminobutyrate (GABA) > gamma-hydroxybutyrate formation > bifunctional gamma-hydroxybutyrate dehydrogenase and glyoxylate reductase (2)
